A KEGG organism pathway
Organism: Paenibacillus nitricinens (Prokaryotes > Bacteria > Bacilli > Paenibacillus)
Derived from the reference map by orthology, which does not show that the pathway is active here.
Only part of this genome's gene assignments is listed here.

Reactions:
  (R)-2-Methylmalate <=> 2-Methylmaleate. (R)-2-Methylmalate <=> 2-Methylmaleate + H2O (R03896, EC 4.2.1.35). Catalysed by 3-isopropylmalate/(R)-2-methylmalate dehydratase small subunit: leuD (ACN6KS_20145).
  2-Methylmaleate <=> D-erythro-3-Methylmalate. 2-Methylmaleate + H2O <=> D-erythro-3-Methylmalate (R03898, EC 4.2.1.35). Catalysed by 3-isopropylmalate/(R)-2-methylmalate dehydratase small subunit: leuD.
  D-erythro-3-Methylmalate <=> 2-Oxobutanoate. 2-Oxobutanoate + CO2 + NADH + H+ <=> D-erythro-3-Methylmalate + NAD+ (R00994, EC 1.1.1.85). Catalysed by 3-isopropylmalate dehydrogenase: leuB (ACN6KS_06755).
  Pyruvate => (S)-2-Acetolactate. (S)-2-Acetolactate + CO2 <=> 2 Pyruvate (R00226, EC 2.2.1.6). Catalysed by acetolactate synthase I/III small subunit: ilvN (ACN6KS_06650).
  Itaconate <=> Itaconyl-CoA. ATP + Itaconate + CoA <=> ADP + Orthophosphate + Itaconyl-CoA (R02404, EC 6.2.1.5). Catalysed by succinyl-CoA synthetase alpha subunit: sucD (ACN6KS_18265); succinyl-CoA synthetase beta subunit: sucC (ACN6KS_18270).

The pathway described above: C5-Branched dibasic acid metabolism - Paenibacillus nitricinens
KEGG pathway pnj00660
Class: Metabolism > Carbohydrate metabolism
